# Quorum sensing - Rhodothermus marinus DSM 4252
KEGG pathway rmr02024
Organism: Rhodothermus marinus DSM 4252 (Prokaryotes > Bacteria > Rhodothermota > Rhodothermus)
Projected from a reference pathway through KEGG orthologs, so not all of it need apply to this organism.
Class: Cellular Processes > Cellular community - prokaryotes

Quorum sensing (QS) is a regulatory system that allows bacteria to share information about cell density and adjust gene expression accordingly. All QS bacteria produce and release chemical signal molecules called autoinducers (AIs) that increase in concentration as a function of cell density. The most commonly studied AIs belong to one of the following three categories: acylated homoserine lactones, also referred to as AI-1, used by Gram-negative bacteria; peptide signals, used by Gram-positive bacteria; and AI-2, used by both Gram-negative and Gram-positive bacteria. QS can be divided into at least 4 steps: production of AIs by the bacterial cell; release of AIs, either actively or passively, into the surrounding environment; recognition of AIs by specific receptors; and leading to changes in gene regulation once they exceed a threshold concentration. The processes controlled by QS include virulence, competence, conjugation, antibiotic production, motility, sporulation, and biofilm formation.

[Genes]
Rmar_1042: anthranilate synthase component I [K01657; EC 4.1.3.27]
Rmar_1045: glutamine amidotransferase of anthranilate synthase [K01658; EC 4.1.3.27]
Rmar_2687: Propeptide peptidase M4 and M36 [K20274]
Rmar_1708: AMP-dependent synthetase and ligase [K01897; EC 6.2.1.3]
Rmar_0626: AMP-dependent synthetase and ligase [K01897; EC 6.2.1.3]
Rmar_2587: putative transcriptional regulator, Crp/Fnr family [K10914]
Rmar_2556: putative transcriptional regulator, Crp/Fnr family [K10914]
Rmar_0467: Mannan endo-1,4-beta-mannosidase [K01218; EC 3.2.1.78]
Rmar_0016: Mannan endo-1,4-beta-mannosidase [K01218; EC 3.2.1.78]
Rmar_2065: riboflavin biosynthesis protein RibD [K11752; EC 3.5.4.26, 1.1.1.193]
Rmar_2761: 60 kDa inner membrane insertion protein [K03217]
Rmar_0744: peptidase S8 and S53 subtilisin kexin sedolisin [K14645; EC 3.4.21.-]
Rmar_1455: protein-export membrane protein SecD [K12257]
Rmar_1102: preprotein translocase, SecE subunit [K03073]
Rmar_1928: preprotein translocase, SecG subunit [K03075]
Rmar_0862: preprotein translocase, SecY subunit [K03076]
Rmar_2055: preprotein translocase, YajC subunit [K03210]
Rmar_0369: preprotein translocase, SecA subunit [K03070; EC 7.4.2.8]
Rmar_2372: signal recognition particle-docking protein FtsY [K03110]
Rmar_1027: signal recognition particle protein [K03106; EC 3.6.5.4]
